Homologous recombination - Caballeronia cordobensis
KEGG pathway bue03440
Organism: Caballeronia cordobensis (Prokaryotes > Bacteria > Betaproteobacteria > Caballeronia)
The steps and any description are KEGG's general ones. This genome's genes are matched to them by orthology.
Class: Genetic Information Processing > Replication and repair

Genes
- recJ (BRPE67_ACDS18240): single-stranded-DNA-specific exonuclease RecJ [K07462; EC 3.1.-.-]
- ssb (BRPE67_ACDS02610): single-stranded DNA-binding protein [K03111]
- BRPE67_FCDS00360: single-stranded DNA-binding protein [K03111]
- recO (BRPE67_ACDS19550): DNA repair protein RecO [K03584]
- recR (BRPE67_ACDS16120): recombination protein RecR [K06187]
- recA (BRPE67_ACDS04430): protein RecA [K03553]
- BRPE67_BCDS14990: DNA polymerase I [K02335; EC 2.7.7.7]
- ruvA (BRPE67_ACDS03260): holliday junction ATP-dependent DNA helicase RuvA [K03550]
- ruvB (BRPE67_ACDS03250): holliday junction ATP-dependent DNA helicase RuvB [K03551; EC 5.6.2.4]
- ruvC (BRPE67_ACDS03270): crossover junction endodeoxyribonuclease RuvC [K01159; EC 3.1.21.10]
- recG (BRPE67_ACDS03540): ATP-dependent DNA helicase RecG [K03655; EC 5.6.2.4]
- BRPE67_ACDS08540: exodeoxyribonuclease V, beta subunit [K03582; EC 3.1.11.5]
- BRPE67_ACDS08530: exodeoxyribonuclease V, gamma subunit [K03583; EC 3.1.11.5]
- BRPE67_ACDS08550: exodeoxyribonuclease V, alpha subunit [K03581; EC 3.1.11.5]
- BRPE67_ACDS08220: DNA polymerase III, alpha subunit [K02337; EC 2.7.7.7]
- BRPE67_ACDS00020: DNA polymerase III subunit beta [K02338; EC 2.7.7.7]
- BRPE67_ACDS16140: DNA polymerase III, subunits gamma and tau [K02343; EC 2.7.7.7]
- BRPE67_ACDS22740: DNA polymerase III, delta subunit [K02340; EC 2.7.7.7]
- BRPE67_ACDS12870: DNA polymerase III, delta prime subunit [K02341; EC 2.7.7.7]
- BRPE67_ACDS06650: DNA polymerase III, epsilon subunit [K02342; EC 2.7.7.7]
- BRPE67_BCDS02690: DNA polymerase III, epsilon subunit [K02342; EC 2.7.7.7]
- BRPE67_ACDS19360: DNA polymerase III, epsilon subunit [K02342; EC 2.7.7.7]
- holC (BRPE67_ACDS05800): DNA polymerase III chi subunit HolC [K02339; EC 2.7.7.7]
- priA (BRPE67_ACDS26920): primosome assembly protein PriA [K04066; EC 5.6.2.4]
- priB (BRPE67_ACDS12080): putative primosomal replication protein N, PriB [K02686]
